N-acetylmuramate degradation in Paenactinomyces guangxiensis

Class: Amino-sugar metabolism. Proteins placed by automatic annotation (unreviewed entries).

Member: N-acetylmuramic acid 6-phosphate etherase (EC 4.2.1.126). Genes: murQ (H1191_07120, A0A7W2A8Q3)
  N-acetyl-D-muramate 6-phosphate + H2O = N-acetyl-D-glucosamine 6-phosphate + (R)-lactate [RHEA:26410]
